Protein sumoylation in Stachybotrys chartarum IBT 7711

Class: Protein modification. Proteins placed by automatic annotation (unreviewed entries).

Other members. Genes: S7711_07252 (A0A084AGS6), S7711_04562 (A0A084APT1), S7711_06049 (A0A084B209)
